Organism: Nibribacter ruber BT10, genome GCF_009913235.1 (Bacteroidota); 1 of 7 orthologous groups of one pathway present.

- DotG, Type IVB secretion/DNA transfer system protein DotG/IcmE, contains pentapeptide repeats (COG1357): GU926_RS11385 (WP_160691935.1, 191 aa)
Not found in this genome: DotC (COG6034), DotD (COG6035), DotE (COG6036), DotF (COG6037), DotH (COG6038), DotN (COG6039)

Pathway or system: Type IVB secretion/DNA transfer system.
